Protein modification > glycosylation > N-linked glycosylation > dolichol-phosphate-linked oligosaccharide precursor assembly > alpha-1,3/1,6-mannosyltransferase (ALG2)
Miscanthus sinensis, MapMan bin assignment (PLAZA 5.0)

Identifier: 18.1.1.4.4
Parent bin: Protein modification > glycosylation > N-linked glycosylation > dolichol-phosphate-linked oligosaccharide precursor assembly

Genes assigned to this bin (2):
- Misin12G215300
- Misin11G179500
